Cytoskeleton organisation
Beta vulgaris subsp. vulgaris, MapMan bin assignment (MapMan store resource 534)

Identifier: 20
Child terms with annotated genes: Cytoskeleton organisation > microtubular network (95); Cytoskeleton organisation > microfilament network (86); Cytoskeleton organisation > actin and tubulin folding (23); Cytoskeleton organisation > nuclear dynamics (12); Cytoskeleton organisation > plastid movement (8); Cytoskeleton organisation > cytoskeleton-plasma membrane-cell wall interface (4); Cytoskeleton organisation > endoplasmic reticulum-cytoskeleton-plasma membrane interface (16)

Cytoskeleton organisation > microtubular network (95):
- bv1_003550_nmtd
- bv1_005880_gkiw
- bv1_006130_hmjr
- bv1_007500_twzc
- bv1_014720_ctzw
- bv1_015560_ncfe
- bv1_015740_ntcg
- bv1_016340_zfif
- bv1_016570_yfoo
- bv1_019380_gfqd
- bv1_020280_nasc
- bv1_020440_pqpd
- bv2_028150_cesx
- bv2_030310_xfcj
- bv2_032640_zkqr
- bv2_033590_mnsp
- bv2_037780_magx
- bv2_039590_osmp
- bv3_048740_xepe
- bv3_055130_kmjt
- bv3_056600_ghrm
- bv3_057790_gimr
- bv3_061690_zenz
- bv3_062560_kcar
- bv3_062640_ccnk
- bv3_063220_kfcg
- bv3_063290_dpra
- bv3_065080_hrrq
- bv3_066830_mmdz
- bv3_068140_deag
- bv3_068460_krzm
- bv3_068920_kzid
- bv3_068940_eyhq
- bv4_070970_rcky
- bv4_074050_fchq
- bv4_074760_zzan
- bv4_075690_qxzm
- bv4_076360_jinw
- bv4_078070_wgwd
- bv4_078350_wwpx
- bv4_081510_gzfa
- bv4_083950_ezzm
- bv4_089840_ssta
- bv4_091020_rten
- bv4_091550_cdwn
- bv4_092220_pdgr
- bv4_094490_fwtf
- bv4_095910_pudk
- bv5_100030_edgc
- bv5_100510_ttjr
- bv5_101760_qhzw
- bv5_108930_rtsq
- bv5_110900_drxa
- bv5_118420_dtwq
- bv5_122970_kmfq
- bv5_123020_txko
- bv5_124270_dzpq
- bv5_125100_aycw
- bv5_126730_qgso
- bv5_127020_aeij
- bv6_127450_xmmx
- bv6_129900_spuf
- bv6_133670_scrq
- bv6_134030_uxuh
- bv6_136340_zjog
- bv6_137220_tjat
- bv6_139580_yder
- bv6_143820_gpcm
- bv6_145320_nasa
- bv6_148900_wndm
- bv7_159250_dour
- bv7_162740_nauo
- bv7_163840_syeg
- bv7_165080_eeif
- bv7_168440_mmgr
- bv7_169580_cszx
- bv7_171450_itwi
- bv7_171570_ogds
- bv7_172940_ttsp
- bv7_174830_nhsu
- bv7_179600_ssco
- bv8_181840_oidf
- bv8_186720_sdhx
- bv8_188850_epef
- bv8_191050_msor
- bv8_191470_xzxd
- bv8_195690_yyua
- bv8_196250_rxmu
- bv9_216420_cpor
- bv9_216780_fqah
- bv9_218530_cphe
- bv9_220810_gzwu
- bv_007540_geci
- bv_011930_woyu
- bv_037650_aheo

Cytoskeleton organisation > microfilament network (86):
- bv8_197720_fpjn
- bv7_180070_zhzf
- bv6_147400_dups
- bv3_070040_znwj
- bv1_006090_iyhr
- bv6_151450_cndk
- bv8_199440_kipn
- bv3_048380_saqr
- bv7_157890_zsir
- bv2_044750_qzjg
- bv9_217530_ukst
- bv4_077110_ricr
- bv8_180870_orjq
- bv2_030860_xyhu
- bv9_214230_hcdg
- bv7_156590_qcch
- bv5_119070_mtnz
- bv9_208470_rzju
- bv4_089630_mtct
- bv4_075700_szym
- bv5_119270_mwaz
- bv2_024660_pyjn
- bv9_209930_tdrf
- bv4_092240_ypma
- bv6_147800_dzua
- bv2_031480_ngng
- bv4_093130_wyuc
- bv1_017990_ztoy
- bv6_155100_mgkc
- bv7_170250_srpw
- bv2_032850_kfho
- bv8_189280_hwxk
- bv4_095730_cshm
- bv8_192370_twrh
- bv_012400_afmc
- bv3_049080_irpn
- bv1_005390_xmee
- bv8_185280_aakm
- bv4_074090_xyoy
- bv5_120570_wujj
- bv7_172790_fjsr
- bv8_197700_kkcn
- bv3_055420_xhdf
- bv6_152850_nqkp
- bv3_051750_qzuz
- bv7_175820_rsco
- bv2_037390_jpps
- bv2_038730_uxgk
- bv1_020240_wtza
- bv3_063340_diwo
- bv4_083530_fysu
- bv4_075820_mkux
- bv3_054210_iatc
- bv2_032860_rqef
- bv3_066950_itpc
- bv1_003820_kwau
- bv5_115870_aqnn
- bv6_133750_zxcf
- bv7_172310_gyjn
- bv2_039350_dzzs
- bv7_166400_sugn
- bv3_058880_qwfd
- bv5_108090_jymj
- bv5_118450_ptny
- bv8_193020_mqet
- bv2_039600_zcjt
- bv7_173970_ugxo
- bv9_210570_scfh
- bv3_061580_fxmt
- bv8_198290_mtkj
- bv2_033710_jcix
- bv8_193130_mxso
- bv6_128080_actu
- bv5_119750_swpa
- bv_035900_esqr
- bv4_095090_knhe
- bv8_196680_sdec
- bv2_037400_fakg
- bv8_193060_krcs
- bv_020500_ksfs
- bv1_005380_uwpa
- bv5_121090_zxzp
- bv_027930_ayhx
- bv6_131060_winf
- bv9_202670_ampt
- bv5_120790_rtui

Cytoskeleton organisation > actin and tubulin folding (23):
- bv2_035500_rayf
- bv5_101650_uzin
- bv2_035980_ewkf
- bv7_171220_tryj
- bv6_128800_ftrd
- bv5_119150_pssx
- bv3_058770_xpam
- bv5_126360_tszp
- bv3_054420_irkr
- bv6_147430_qdpu
- bv7_171480_iahd
- bv1_018870_cgej
- bv3_056230_uehy
- bv4_078030_czgk
- bv4_084960_ywaq
- bv6_140560_cgzw
- bv_026850_pzos
- bv8_202010_iofh
- bv4_082190_sjiu
- bv8_199030_fkgz
- bv6_146260_nosy
- bv9_202690_cqos
- bv_014340_jiya

Cytoskeleton organisation > nuclear dynamics (12):
- bv6_140170_kjyo
- bv6_141190_erga
- bv4_096160_rkac
- bv3_056260_sror
- bv1_009670_zaje
- bv4_079550_ziyi
- bv2_033430_sncr
- bv4_093240_jdsp
- bv5_098590_pxum
- bv4_095400_gtox
- bv6_137380_hjoj
- bv2_026320_dxnt

Cytoskeleton organisation > plastid movement (8):
- bv4_094670_rtzd
- bv1_014140_yujk
- bv6_133670_scrq
- bv4_093810_hqth
- bv5_109460_rqft
- bv4_087060_ezcf
- bv2_027280_wuzk
- bv2_034260_smsw

Cytoskeleton organisation > cytoskeleton-plasma membrane-cell wall interface (4):
bv3_058650_sdpy, bv6_137810_pdje, bv6_137820_xsok, bv9_217870_unec

Cytoskeleton organisation > endoplasmic reticulum-cytoskeleton-plasma membrane interface (16):
bv4_093220_xpmn, bv7_180070_zhzf, bv5_105140_pesz, bv8_181470_emae, bv_008820_dqoh, bv9_210590_iapx, bv1_018660_ttik, bv1_016620_gxao, bv_004100_ujuf, bv1_006460_ongy, bv7_164080_zgnq, bv3_067610_dxwt, bv9_214160_wkuo, bv1_018610_opya, bv5_123190_jkwg, bv4_081290_kero
